Organism: Planococcus lenghuensis. Proteins placed by automatic annotation (unreviewed entries).

Sub-pathway: biotin from 7,8-diaminononanoate
Step 1 of 2: dethiobiotin synthase (EC 6.3.3.3). Genes: bioD (B0X71_14035, A0A1Q2L120)
  (7R,8S)-7,8-diammoniononanoate + CO2 + ATP = (4R,5S)-dethiobiotin + ADP + phosphate + 3 H(+) [RHEA:15805]
  (7R,8S)-8-amino-7-(carboxyamino)nonanoate + ATP = (4R,5S)-dethiobiotin + ADP + phosphate + H(+) [RHEA:63684]

Pathway: biotin biosynthesis (cofactor biosynthesis) in Planococcus lenghuensis.
